Lipid IV(A) biosynthesis in Nelumbo nucifera

Class: Glycolipid biosynthesis. Proteins placed by automatic annotation (unreviewed entries).

Sub-pathway: lipid IV(A) from (3R)-3-hydroxytetradecanoyl-[acyl-carrier-protein] and UDP-N-acetyl-alpha-D-glucosamine
Step 2 of 6: UDP-3-O-acyl-N-acetylglucosamine deacetylase (EC 3.5.1.108). Genes: LOC104608094 (A0A1U8AVY5)
  a UDP-3-O-[(3R)-3-hydroxyacyl]-N-acetyl-alpha-D-glucosamine + H2O = a UDP-3-O-[(3R)-3-hydroxyacyl]-alpha-D-glucosamine + acetate [RHEA:67816]

Not placed at a step:
Other members. Genes: LOC104612775 (A0A1U8BMR8)
